Hydrogen sulfide biosynthesis in Actinomadura craniellae

Class: Sulfur metabolism. Proteins placed by automatic annotation (unreviewed entries).

Sub-pathway: sulfite from sulfate
Step 2 of 3: adenylyl-sulfate kinase (EC 2.7.1.25). Genes: cysC (DPM19_15275, A0A365H5E1)
  adenosine 5'-phosphosulfate + ATP = 3'-phosphoadenylyl sulfate + ADP + H(+) [RHEA:24152]
